MapMan bin: Multi-process regulation > G-protein-dependent signalling > G-protein coupled receptor (GPCR)
Species: Gossypium hirsutum
Database: MapMan bin assignment (PLAZA 5.0)
Identifier: 27.9.1
Parent bin: Multi-process regulation > G-protein-dependent signalling

Genes assigned to this bin (2):
- Gohir.A02G058900
- Gohir.D02G064600
